D-ribose degradation in Petrotoga mexicana DSM 14811

Class: Carbohydrate metabolism. Proteins placed by automatic annotation (unreviewed entries).

Sub-pathway: D-ribose 5-phosphate from beta-D-ribopyranose
Step 1 of 2: D-ribose pyranase (EC 5.4.99.62). Genes: rbsD (X927_07220, A0A2K1P7I9)
  beta-D-ribopyranose = beta-D-ribofuranose [RHEA:25432]
Step 2 of 2: ribokinase (EC 2.7.1.15). Genes: rbsK (X927_07240, A0A2K1P7I5)
  D-ribose + ATP = D-ribose 5-phosphate + ADP + H(+) [RHEA:13697]
